FMN biosynthesis in Deinococcus cavernae

Class: Cofactor biosynthesis. Proteins placed by automatic annotation (unreviewed entries).

Sub-pathway: FMN from riboflavin (ATP route)
Step 1 of 1: riboflavin kinase (EC 2.7.1.26); FAD synthase (EC 2.7.7.2). Genes: ribF (D3875_19725, A0A418VBP3)
  riboflavin + ATP = FMN + ADP + H(+) [RHEA:14357]
  FMN + ATP + H(+) = FAD + diphosphate [RHEA:17237]
